Organism: Dickeya dadantii 3937. Proteins placed by automatic annotation (unreviewed entries).

Other members. Genes: lspA (Dda3937_01395, E0SH13)

Pathway: lipoprotein biosynthesis (signal peptide cleavage) (protein modification) in Dickeya dadantii 3937.
